Inorganic Ion Transport and Metabolism in Aerococcus urinaehominis CCUG42038B
Subsystem of EMBL GEMs Aerococcus urinaehominis CCUG42038B, a genome-scale metabolic model of Aerococcus urinaehominis CCUG42038B. It holds 12 reactions and 4 genes.
The model file names no subsystems; reactions are grouped by the subsystem or pathway that their identifiers have in BiGG, VMH, KEGG or MetaCyc, so a group may be only a fragment of its pathway.

1. Chloride transport out via proton antiport (2:1) (periplasm) (CLt3_2pp)
   H+ [cytosol] + 2 Chloride [periplasm] → 2 Chloride [cytosol] + H+ [periplasm]
   Genes: WP_067978131.1

2. Fe-enterobactin transport via ABC system (periplasm) (FEENTERabcpp), EC 3.6.3.34
   ATP [cytosol] + H2O [cytosol] + Fe-enterobactin [periplasm] → ADP [cytosol] + Fe-enterobactin [cytosol] + H+ [cytosol] + Phosphate [cytosol]

3. Fe-enterobactin reduction (Fe(III)-unloading) (FEENTERR1)
   Flavin adenine dinucleotide reduced + 2 Fe-enterobactin → 2 Enterochelin + Flavin adenine dinucleotide oxidized + 2 Fe2+ + 2 H+  (cytosol)

4. Enterochelin transport (secretion periplasm) (FEENTERtex)
   Enterochelin [periplasm] + H+ [periplasm] → H+ [cytosol] + Enterochelin [extracellular space]

5. Potassium transport in via proton symport (periplasm) (Kt2pp)
   H+ [periplasm] + Potassium [periplasm] → H+ [cytosol] + Potassium [cytosol]
   Genes: WP_067980789.1

6. Magnesium (Mg+2) ABC transporter (ubtake, periplasm) (MG2uabcpp), EC 3.6.3.2
   ATP [cytosol] + H2O [cytosol] + Magnesium [periplasm] → ADP [cytosol] + H+ [cytosol] + Magnesium [cytosol] + Phosphate [cytosol]
   Genes: WP_067977439.1

7. Ammonia reversible transport (periplasm) (NH4tpp)
   Ammonium [periplasm] ⇌ Ammonium [cytosol]
   Genes: none (spontaneous)

8. Nitrite transport in via proton symport, reversible (periplasm) (NO2t2rpp)
   H+ [periplasm] + Nitrite [periplasm] ⇌ H+ [cytosol] + Nitrite [cytosol]

9. Salmochelin S4 Fe III transport via ABC system periplasm (SALCHS4FEabcpp)
   ATP [cytosol] + H2O [cytosol] + Salmochelin-S4-Fe-III [periplasm] → ADP [cytosol] + H+ [cytosol] + Phosphate [cytosol] + Salmochelin-S4-Fe-III [cytosol]

10. Salmochelin S4 Fe III reduction Fe III unloading (SALCHS4FER1)
   Flavin adenine dinucleotide reduced + 2 Salmochelin-S4-Fe-III → Flavin adenine dinucleotide oxidized + 2 Fe2+ + 2 H+ + 2 Salmochelin-S4  (cytosol)

11. Salmochelin S4 transport secretion periplasm (SALCHS4tex)
   H+ [periplasm] + Salmochelin-S4 [periplasm] → H+ [cytosol] + Salmochelin-S4 [extracellular space]

12. Zinc (Zn+2) ABC transporter, efflux (periplasm) (ZN2abcpp), EC 3.6.3.5
   ATP [cytosol] + H2O [cytosol] + Zinc [cytosol] → ADP [cytosol] + H+ [cytosol] + Phosphate [cytosol] + Zinc [periplasm]
   Genes: WP_082702031.1